16bestgem Ectocarpus fasciculatus MALE: L-tryptophan degradation XI (mammalian, via kynurenine)
Organism: Ectocarpus fasciculatus
4 reactions and 11 genes.

1. Kynurenine 3-monooxygenase
   L-kynurenine + dioxygen + NADPH + H+ => 3-hydroxy-L-kynurenine + H2O + NADP+  (cytosol)
   Genes: (E_fasciculatus_M_contig22_7284_1) or (E_fasciculatus_M_contig80_17789_1) or (E_fasciculatus_M_contig112_1556_1 and E_fasciculatus_M_contig56_14866_1) or (E_fasciculatus_M_contig55_14742_1) or (E_fasciculatus_M_contig15_3948_1) or (E_fasciculatus_M_contig27_8990_1) or (E_fasciculatus_M_contig2_6340_1) or (E_fasciculatus_M_contig27_8956_1 and E_fasciculatus_M_contig27_8990_1) or (E_fasciculatus_M_contig15_3959_1) or (E_fasciculatus_M_contig112_1556_1) or (E_fasciculatus_M_contig56_14866_1) or (E_fasciculatus_M_contig27_8956_1)

2. rxn02467
   4-(2-aminophenyl)-2,4-dioxobutanoate => kynurenate + H2O + H+  (cytosol)

3. rxn02780
   4-(2-amino-3-hydroxyphenyl)-2,4-dioxobutanoate => xanthurenate + H2O  (cytosol)

4. D-tryptophan:oxygen 2,3-oxidoreductase (decyclizing)
   L-tryptophan + dioxygen => N-Formyl-L-kynurenine  (cytosol)
   Genes: E_fasciculatus_M_contig32_10693_1

Genes: E_fasciculatus_M_contig22_7284_1, E_fasciculatus_M_contig80_17789_1, E_fasciculatus_M_contig112_1556_1, E_fasciculatus_M_contig56_14866_1, E_fasciculatus_M_contig55_14742_1, E_fasciculatus_M_contig15_3948_1, E_fasciculatus_M_contig27_8990_1, E_fasciculatus_M_contig2_6340_1, E_fasciculatus_M_contig27_8956_1, E_fasciculatus_M_contig15_3959_1, E_fasciculatus_M_contig32_10693_1